Organism: Canis lupus familiaris
Source: Rat Genome Database Pathway Ontology annotations
Evidence codes: ISO sequence orthology

Genes annotated directly: ISO from PID (83):
- ABCC8 (ATP binding cassette subfamily C member 8)
- ACADM (acyl-CoA dehydrogenase medium chain)
- ACADVL (acyl-CoA dehydrogenase very long chain)
- AFP (alpha fetoprotein)
- AKT1 (AKT serine/threonine kinase 1)
- ALAS1 (5'-aminolevulinate synthase 1)
- ALB (albumin)
- ALDOB (aldolase, fructose-bisphosphate B)
- AP1B1 (adaptor related protein complex 1 subunit beta 1)
- APOA1 (apolipoprotein A1)
- APOB (apolipoprotein B)
- AR (androgen receptor)
- ATP5PF (ATP synthase peripheral stalk subunit F6)
- BDH1 (3-hydroxybutyrate dehydrogenase 1)
- BRCA1 (BRCA1 DNA repair associated)
- C4BPB (complement component 4 binding protein beta)
- CDKN1B (cyclin dependent kinase inhibitor 1B)
- CEBPA (CCAAT enhancer binding protein alpha)
- CEBPB (CCAAT enhancer binding protein beta)
- CEBPD (CCAAT enhancer binding protein delta)
- COL18A1 (collagen type XVIII alpha 1 chain)
- CPT1A (carnitine palmitoyltransferase 1A)
- CPT1B (carnitine palmitoyltransferase 1B)
- CPT1C (carnitine palmitoyltransferase 1C)
- CREB1 (cAMP responsive element binding protein 1)
- CREBBP (CREB binding protein)
- CYP2C18 (cytochrome P450 2C21)
- DLK1 (delta like non-canonical Notch ligand 1)
- DSCAM (DS cell adhesion molecule)
- EP300 (E1A binding protein p300)
- ESR1 (estrogen receptor 1)
- F2 (coagulation factor II, thrombin)
- FOS (Fos proto-oncogene, AP-1 transcription factor subunit)
- FOXA1 (forkhead box A1)
- FOXA2 (forkhead box A2)
- FOXA3 (forkhead box A3)
- FOXF1 (forkhead box F1)
- G6PC1 (glucose-6-phosphatase catalytic subunit 1)
- GCG (glucagon)
- GCK (glucokinase)
- HADH (hydroxyacyl-CoA dehydrogenase)
- HMGCS1 (3-hydroxy-3-methylglutaryl-CoA synthase 1)
- HNF1A (HNF1 homeobox A)
- HNF1B (HNF1 homeobox B)
- HNF4A (hepatocyte nuclear factor 4 alpha)
- IGFBP1 (insulin like growth factor binding protein 1)
- INS (insulin)
- JUN (Jun proto-oncogene, AP-1 transcription factor subunit)
- KCNJ11 (potassium inwardly rectifying channel subfamily J member 11)
- KLK2 (kallikrein-related peptidase 2)
- LOC119868927 (pulmonary surfactant-associated protein A-like)
- LOC610540 (pulmonary surfactant-associated protein A-like)
- NCOA3 (nuclear receptor coactivator 3)
- NDUFV3 (NADH:ubiquinone oxidoreductase subunit V3)
- NF1 (neurofibromin 1)
- NFIA (nuclear factor I A)
- NFIB (nuclear factor I B)
- NFIC (nuclear factor I C)
- NKX2-1 (NK2 homeobox 1)
- NKX3-1 (NK3 homeobox 1)
- NR2F2 (nuclear receptor subfamily 2 group F member 2)
- NR3C1 (nuclear receptor subfamily 3 group C member 1)
- NRIP1 (nuclear receptor interacting protein 1)
- PCK1 (phosphoenolpyruvate carboxykinase 1)
- PDX1 (pancreatic and duodenal homeobox 1)
- PISD (phosphatidylserine decarboxylase)
- PKLR (pyruvate kinase L/R)
- POU2F1 (POU class 2 homeobox 1)
- PRDM15 (PR/SET domain 15)
- SCGB1A1 (secretoglobin family 1A member 1)
- SERPINA1 (serpin family A member 1)
- SFTPD (surfactant protein D)
- SHH (sonic hedgehog signaling molecule)
- SLC2A2 (solute carrier family 2 member 2)
- SOD1 (superoxide dismutase 1)
- SP1 (Sp1 transcription factor)
- TAT (tyrosine aminotransferase)
- TFF1 (trefoil factor 1)
- TFRC (transferrin receptor)
- TTR (transthyretin)
- UCP2 (uncoupling protein 2)
- VTN (vitronectin)
- XBP1 (X-box binding protein 1)

Pathway: forkhead class A signaling pathway
The signaling pathway mediated by the FoxA subgroup of forkhead family of transcription factors plays important roles in development and in modulating steroid hormone signaling. Three FoxA genes carry out overlapping yet distinct functions. FOXA1 appears to modulate steroid receptor activity in breast and prostate cancer.
Identifier: PW:0000958
Parent terms: is a forkhead signaling pathway
